Organism: Natronorubrum thiooxidans. Proteins placed by automatic annotation (unreviewed entries).

Sub-pathway: dimethylallyl diphosphate from isopentenyl diphosphate
Step 1 of 1: isopentenyl-diphosphate Delta-isomerase (EC 5.3.3.2). Genes: idi (SAMN05421752_102436, A0A1N7DQN6)
  isopentenyl diphosphate = dimethylallyl diphosphate [RHEA:23284]

Pathway: dimethylallyl diphosphate biosynthesis (isoprenoid biosynthesis) in Natronorubrum thiooxidans.
